EMBL GEMs Thermus igniterrae ATCC 700962: Pyrimidine metabolism
Organism: Thermus igniterrae ATCC 700962
6 reactions and 5 genes.
The model file names no subsystems; reactions are grouped by the subsystem or pathway that their identifiers have in BiGG, VMH, KEGG or MetaCyc, so a group may be only a fragment of its pathway.

1. DCTP deaminase, EC 3.5.4.13
   CTP + H+ + H2O => Ammonium + UTP  (cytosol)
   Genes: WP_018110584.1

2. Pyrimidine-nucleoside phosphorylase (cytosine), EC 2.4.2.2
   Cytosine + Alpha-D-Ribose 1-phosphate => Cytidine + Phosphate  (cytosol)
   Genes: WP_018110686.1

3. ITP:cytidine 5'-phosphotransferase, EC 2.7.1.48
   Cytidine + ITP => CMP + H+ + IDP  (cytosol)
   Genes: WP_018110903.1

4. Pyruvate kinase(5), EC 2.7.1.40
   H+ + IDP + Phosphoenolpyruvate => ITP + Pyruvate  (cytosol)
   Genes: WP_018111882.1

5. Uridine kinase (ITP:Uridine), EC 2.7.1.48
   ITP + Uridine => H+ + IDP + UMP  (cytosol)
   Genes: WP_018110903.1

6. Thymidylate synthase (FAD dependent), EC 2.1.1.148
   DUMP + H+ + 5,10-Methylenetetrahydrofolate + NADPH => DTMP + NADP+ + 5,6,7,8-Tetrahydrofolate  (cytosol)
   Genes: WP_018111164.1